Cellulose biosynthesis

Organism: Fraxinus excelsior (European ash)
Source: Plant Reactome R-FEX-1119314; GO: cellulose biosynthetic process (GO:0030244)

Inferred computationally, by protein orthology, from the curated rice pathway; names of forms and residue numbers follow that pathway's proteins.

Part of: Carbohydrate metabolism

Steps:

Step 1. Cellulose synthase (UDP-forming)
Equation: UDP-Glc [cytosol] + (1,4-beta-D-glucan) [plant-type cell wall] -> UDP [cytosol] + (1,4-beta-D-glucan) [plant-type cell wall]
Catalysed by: cellulose synthase [plasma membrane], cellulose synthase (UDP-forming) activity (EC 2.4.1.12)
Where:
  UDP-Glc = UDP-alpha-D-glucose(2-)
  cellulose synthase = any of Homologues of CESA1 - cellulose synthase A1 (LOC_OS05G08370.1), FRAEX38873_v2_000313290, Homologues of CSLD5 - cellulose synthase-like protein D5 (LOC_OS06G22980.1), Homologues of CESA4 - cellulose synthase A4 (LOC_OS01G54620.1), Homologues of CESA9 - cellulose synthase A9 (LOC_OS09G25490.1), FRAEX38873_v2_000090020, Homologues of CESA7 - cellulose synthase A7 (LOC_OS10G32980.1)
  Homologues of CESA1 - cellulose synthase A1 (LOC_OS05G08370.1) = any of FRAEX38873_v2_000248600, FRAEX38873_v2_000094030
  Homologues of CSLD5 - cellulose synthase-like protein D5 (LOC_OS06G22980.1) = any of FRAEX38873_v2_000290040, FRAEX38873_v2_000395540
  Homologues of CESA4 - cellulose synthase A4 (LOC_OS01G54620.1) = any of FRAEX38873_v2_000146270, FRAEX38873_v2_000146280, FRAEX38873_v2_000276400
  Homologues of CESA9 - cellulose synthase A9 (LOC_OS09G25490.1) = any of FRAEX38873_v2_000018690, FRAEX38873_v2_000195660, FRAEX38873_v2_000350480
  Homologues of CESA7 - cellulose synthase A7 (LOC_OS10G32980.1) = any of FRAEX38873_v2_000062160, FRAEX38873_v2_000019820

Genes (14): FRAEX38873_v2_000018690, FRAEX38873_v2_000019820, FRAEX38873_v2_000062160, FRAEX38873_v2_000090020, FRAEX38873_v2_000094030, FRAEX38873_v2_000146270, FRAEX38873_v2_000146280, FRAEX38873_v2_000195660, FRAEX38873_v2_000248600, FRAEX38873_v2_000276400, FRAEX38873_v2_000290040, FRAEX38873_v2_000313290, FRAEX38873_v2_000350480, FRAEX38873_v2_000395540